A KEGG organism pathway
Organism: Epargyreus clarus (Eukaryotes > Animals > Insects > Lepidoptera)
Projected from a reference pathway through KEGG orthologs, so not all of it need apply to this organism.
Only part of this genome's gene assignments is listed here.

Reactions
Succinate + Quinone => Fumarate + Hydroquinone. Quinone + Succinate <=> Hydroquinone + Fumarate (R02164, EC 1.3.5.1). Catalysed by succinate dehydrogenase (ubiquinone) iron-sulfur subunit: SdhB (140745459), 140754390; succinate dehydrogenase (ubiquinone) membrane anchor subunit: SdhD (140742629).
Ubiquinone + NADH + H+ => Ubiquinol + NAD+. Ubiquinone + NADH + H+ + 4 H+ <=> Ubiquinol + NAD+ + 4 H+ (R11945, EC 7.1.1.2). Catalysed by NADH-ubiquinone oxidoreductase chain 1: 140757094; NADH-ubiquinone oxidoreductase chain 4: 140757092; NADH dehydrogenase (ubiquinone) Fe-S protein 1: 140744494, ND-75 (140753802); NADH dehydrogenase (ubiquinone) Fe-S protein 3: 140748986, ND-30 (140752429); NADH dehydrogenase (ubiquinone) Fe-S protein 8: 140743088; NADH dehydrogenase (ubiquinone) flavoprotein 1: ND-51 (140747992); NADH dehydrogenase (ubiquinone) flavoprotein 2: 140752339, ND-24 (140756038).
Ubiquinone + Succinate <=> Ubiquinol + Fumarate (R13223, EC 1.3.5.1). Catalysed by succinate dehydrogenase (ubiquinone) iron-sulfur subunit: SdhB, 140754390.

Other genes on the map
Cyt-c1 (140756103): ubiquinol-cytochrome c reductase cytochrome c1 subunit [K00413]
UQCR-C2 (140755764): ubiquinol-cytochrome c reductase core subunit 2 [K00415]
UQCR-Q (140751500): ubiquinol-cytochrome c reductase subunit 8 [K00418]
Uqcr11 (140750029): ubiquinol-cytochrome c reductase subunit 10 [K00420]
140743336: F-type H+-transporting ATPase subunit b [K02127]
ATPsynB (140745264): F-type H+-transporting ATPase subunit b [K02127]
ATPsynC (140742327): F-type H+-transporting ATPase subunit c [K02128]
ATPsynE (140751298): F-type H+-transporting ATPase subunit e [K02129]
ATPsynF (140744513): F-type H+-transporting ATPase subunit f [K02130]
blw (140752126): F-type H+-transporting ATPase subunit alpha [K02132]
ATPsyndelta (140749814): F-type H+-transporting ATPase subunit delta [K02134]
140743149: F-type H+-transporting ATPase subunit epsilon [K02135]
sun (140750701): F-type H+-transporting ATPase subunit epsilon [K02135]
140743766: F-type H+-transporting ATPase subunit gamma [K02136]
ATPsyngamma (140755047): F-type H+-transporting ATPase subunit gamma [K02136]
140744355: F-type H+-transporting ATPase subunit O [K02137]
ATPsynO (140744930): F-type H+-transporting ATPase subunit O [K02137]
140742500: F-type H+-transporting ATPase subunit d [K02138]
ATPsynD (140755983): F-type H+-transporting ATPase subunit d [K02138]
140747572: F-type H+-transporting ATPase subunit g [K02140]
ATPsynG (140755909): F-type H+-transporting ATPase subunit g [K02140]
VhaSFD (140754114): V-type H+-transporting ATPase subunit H [K02144]
140742497: V-type H+-transporting ATPase subunit A [K02145; EC 7.1.2.2]
VhaAC39-1 (140747978): V-type H+-transporting ATPase subunit d [K02146]
Vha55 (140747382): V-type H+-transporting ATPase subunit B [K02147]
Vha44 (140755009): V-type H+-transporting ATPase subunit C [K02148]
Vha36-1 (140743415): V-type H+-transporting ATPase subunit D [K02149]
140749281: V-type H+-transporting ATPase subunit D [K02149]
Vha26 (140745416): V-type H+-transporting ATPase subunit E [K02150]
Vha14-1 (140750157): V-type H+-transporting ATPase subunit F [K02151]
Vha13 (140756593): V-type H+-transporting ATPase subunit G [K02152]
VATPc (140751492): V-type H+-transporting ATPase 16kDa proteolipid subunit [K02155]
Cox10 (140753597): heme o synthase [K02257; EC 2.5.1.141]
Cox11 (140756270): cytochrome c oxidase assembly protein subunit 11 [K02258]
COX5A (140749620): cytochrome c oxidase subunit 5a [K02264]
140757493: cytochrome c oxidase subunit 6a [K02266]
cype (140756391): cytochrome c oxidase subunit 6c [K02268]
140749448: cytochrome c oxidase subunit 7a [K02270]
140748651: cytochrome c oxidase subunit 7c [K02272]
VhaPPA1-1 (140750536): V-type H+-transporting ATPase 21kDa proteolipid subunit [K03661]
ND-18 (140752240): NADH dehydrogenase (ubiquinone) Fe-S protein 4 [K03937]
ND-15 (140752187): NADH dehydrogenase (ubiquinone) Fe-S protein 5 [K03938]
ND-13A (140748255): NADH dehydrogenase (ubiquinone) Fe-S protein 6 [K03939]
ND-MWFE (140749464): NADH dehydrogenase (ubiquinone) 1 alpha subcomplex subunit 1 [K03945]
ND-B8 (140747178): NADH dehydrogenase (ubiquinone) 1 alpha subcomplex subunit 2 [K03946]
ND-13B (140752003): NADH dehydrogenase (ubiquinone) 1 alpha subcomplex subunit 5 [K03949]
ND-19 (140748649): NADH dehydrogenase (ubiquinone) 1 alpha subcomplex subunit 8 [K03952]
ND-39 (140751652): NADH dehydrogenase (ubiquinone) 1 alpha subcomplex subunit 9 [K03953]
ND-42 (140756426): NADH dehydrogenase (ubiquinone) 1 alpha subcomplex subunit 10 [K03954]
ND-ACP (140757644): NADH dehydrogenase (ubiquinone) 1 alpha/beta subcomplex 1, acyl-carrier protein [K03955]
ND-B12 (140756577): NADH dehydrogenase (ubiquinone) 1 beta subcomplex subunit 3 [K03959]
ND-SGDH (140753766): NADH dehydrogenase (ubiquinone) 1 beta subcomplex subunit 5 [K03961]
ND-B18 (140751113): NADH dehydrogenase (ubiquinone) 1 beta subcomplex subunit 7 [K03963]
ND-ASHI (140746883): NADH dehydrogenase (ubiquinone) 1 beta subcomplex subunit 8 [K03964]
ND-B22 (140756510): NADH dehydrogenase (ubiquinone) 1 beta subcomplex subunit 9 [K03965]
ND-PDSW (140744383): NADH dehydrogenase (ubiquinone) 1 beta subcomplex subunit 10 [K03966]
ND-B14.5B (140749786): NADH dehydrogenase (ubiquinone) 1 subunit C2 [K03968]
140753944: cytochrome c [K08738]
NP15.6 (140753310): NADH dehydrogenase (ubiquinone) 1 beta subcomplex subunit 11 [K11351]
140743470: NADH dehydrogenase (ubiquinone) 1 alpha subcomplex subunit 12 [K11352]
ND-B17.2 (140748603): NADH dehydrogenase (ubiquinone) 1 alpha subcomplex subunit 12 [K11352]
ND-B16.6 (140749284): NADH dehydrogenase (ubiquinone) 1 alpha subcomplex subunit 13 [K11353]

This pathway is Oxidative phosphorylation - Epargyreus clarus.
KEGG pathway eclr00190
Class: Metabolism > Energy metabolism

Modules complete in this genome
NADH dehydrogenase (ubiquinone) Fe-S protein/flavoprotein complex, mitochondria (M00143)
V-type ATPase, eukaryotes (M00160)
